Fatty acid biosynthesis in Pontibacter akesuensis

Class: Lipid metabolism. Proteins placed by automatic annotation (unreviewed entries).

Member: beta-ketoacyl-[acyl-carrier-protein] synthase III (EC 2.3.1.180). Genes: fabH (SAMN04487941_0503, A0A1I7FW21), fabH (SAMN04487941_1062, A0A1I7GJA4)
  malonyl-[ACP] + acetyl-CoA + H(+) = 3-oxobutanoyl-[ACP] + CO2 + CoA [RHEA:12080]
Member: 3-oxoacyl-[acyl-carrier-protein] reductase (EC 1.1.1.100). Genes: SAMN04487941_1445 (A0A1I7H2E8)
  a (3R)-hydroxyacyl-[ACP] + NADP(+) = a 3-oxoacyl-[ACP] + NADPH + H(+) [RHEA:17397]
Member: beta-ketoacyl-[acyl-carrier-protein] synthase I (EC 2.3.1.41); beta-ketoacyl-[acyl-carrier-protein] synthase II (EC 2.3.1.179). Genes: SAMN04487941_2485 (A0A1I7J4I8)
  a fatty acyl-[ACP] + malonyl-[ACP] + H(+) = a 3-oxoacyl-[ACP] + holo-[ACP] + CO2 [RHEA:22836]
  (9Z)-hexadecenoyl-[ACP] + malonyl-[ACP] + H(+) = 3-oxo-(11Z)-octadecenoyl-[ACP] + holo-[ACP] + CO2 [RHEA:55040]
Other members. Genes: SAMN04487941_0367 (A0A1I7FPD7), acpP (SAMN04487941_2486, A0A1I7J4M5)
